CMP-3-deoxy-D-manno-octulosonate biosynthesis

Organism: Ostreococcus lucimarinus
Source: OlucimarinusCyc enzyme list, placed on PMN pathways by enzyme name (computationally predicted pathway/genome database)

Steps:
1. D-ribulose 5-phosphate => aldehydo-D-arabinose 5-phosphate (EC 5.3.1.13; DARAB5PISOM-RXN)
   no enzyme is linked to this step in the database
2. aldehydo-D-arabinose 5-phosphate <=> D-arabinofuranose 5-phosphate (RXN-16804; spontaneous)
3. D-arabinofuranose 5-phosphate + H2O + phosphoenolpyruvate => 3-deoxy-D-manno-octulosonate 8-phosphate + phosphate (EC 2.5.1.55; KDO-8PSYNTH-RXN)
   enzyme: 3-deoxy-D-manno-octulosonate 8-phosphate synthase, encoded by EUGENE.0400010179
4. 3-deoxy-D-manno-octulosonate 8-phosphate + H2O => 3-deoxy-α-D-manno-2-octulosonate + phosphate (EC 3.1.3.45; KDO-8PPHOSPHAT-RXN)
   no enzyme is linked to this step in the database
5. 3-deoxy-α-D-manno-2-octulosonate + CTP => CMP-3-deoxy-β-D-manno-octulosonate + diphosphate (EC 2.7.7.38; CPM-KDOSYNTH-RXN)
   enzyme: 3-deoxy-manno-octulosonate cytidylyltransferase, encoded by EUGENE.1500010079

Genes (2): EUGENE.0400010179, EUGENE.1500010079

Identifier: PWY-1269
Synonyms: CMP-Kdo biosynthesis I
Pathway class: CMP-3-deoxy-D-manno-octulosonate Biosynthesis
Linked pathways: CMP-3-deoxy-β-D-manno-octulosonate -> Kdo transfer to lipid IVA (E. coli)
Evidence in the reference record: experimental

Summary (from the reference record of this pathway):
This pathway is almost identical to CMP-KDO biosynthesis II (from D-arabinose 5-phosphate), were it not for the first step (D-arabinose 5-phosphate ← D-ribulose 5-phosphate) which has not been shown to exist in plants yet. The existence of a potential arabinose 5-phosphate isomerase has however been postulated, and a gene sharing sequence homology with the E. coli gene (kdsD) encoding this enzyme has been brought forward [PMID 15070398].
